Organism: Sphingobacterium paramultivorum. Proteins placed by automatic annotation (unreviewed entries).

Sub-pathway: AMP from ADP
Step 1 of 1: adenylate kinase (EC 2.7.4.3). Genes: adk (HS960_02890, A0A7G5DY32)
  AMP + ATP = 2 ADP [RHEA:12973]

Sub-pathway: AMP from adenine
Step 1 of 1: adenine phosphoribosyltransferase (EC 2.4.2.7). Genes: apt (HS960_08870, A0A7G5E184)
  AMP + diphosphate = 5-phospho-alpha-D-ribose 1-diphosphate + adenine [RHEA:16609]

Pathway: AMP biosynthesis via salvage pathway (purine metabolism) in Sphingobacterium paramultivorum.
